Organism: Gellertiella hungarica. Proteins placed by automatic annotation (unreviewed entries).

Sub-pathway: N-formimidoyl-L-glutamate from L-histidine
Step 1 of 3: histidine ammonia-lyase (EC 4.3.1.3). Genes: hutH (GGR23_003858, A0A7W6J896)
  L-histidine = trans-urocanate + NH4(+) [RHEA:21232]
Step 2 of 3: urocanate hydratase (EC 4.2.1.49). Genes: GGR23_000938 (A0A7W6J2W0), hutU (GGR23_003857, A0A7W6NMN7)
  4-imidazolone-5-propanoate = trans-urocanate + H2O [RHEA:13101]
Step 3 of 3: imidazolonepropionase (EC 3.5.2.7). Genes: hutI (GGR23_003859, A0A7W6J8E2)
  4-imidazolone-5-propanoate + H2O = N-formimidoyl-L-glutamate [RHEA:23660]

Pathway: L-histidine degradation into L-glutamate (amino-acid degradation) in Gellertiella hungarica.
